EMBL GEMs Salegentibacter holothuriorum DSM 23405, a genome-scale metabolic model of Salegentibacter holothuriorum DSM 23405: subsystems with one or two reactions
The model file names no subsystems; reactions are grouped by the subsystem or pathway that their identifiers have in BiGG, VMH, KEGG or MetaCyc, so a group may be only a fragment of its pathway.

Ubiquinone and other terpenoid-quinone biosynthesis
- 2-Oxoglutarate + H+ + Isochorismate → 2-Succinyl-6-hydroxy-2,4-cyclohexadiene-1-carboxylate + CO2 + Pyruvate in the cytosol. 2 succinyl 6 hydroxy 2 4 cyclohexadiene 1 carboxylate synthase (EC 2.2.1.9, 2.5.1.64, 4.1.1.71), encoded by WP_079719427.1.

Urea cycle and metabolism of amino groups
- 4-Aminobutanal + H2O + NADP+ → 4-Aminobutanoate + 2 H+ + NADPH in the cytosol. 4-Aminobutyraldehyde:NAD+ oxidoreductase (EC 1.2.1.3), encoded by WP_079721658.1.

Fatty Acid Degradation
- Crotonoyl-CoA + H+ + NADH → Butanoyl-CoA + NAD+ in the cytosol. Acyl-CoA dehydrogenase (butanoyl-CoA) (EC 1.3.99.2), encoded by WP_079720064.1 or WP_079720825.1 or WP_079720933.1 or WP_079722023.1.
- H+ + Trans-Hex-2-enoyl-CoA + NADH → Hexanoyl-CoA (n-C6:0CoA) + NAD+ in the cytosol. Acyl-CoA dehydrogenase (hexanoyl-CoA) (EC 1.3.1.44), encoded by WP_079720064.1 or WP_079720825.1.

Nucleotides
- DAMP + DATP ⇌ 2 DADP in the cytosol. Adenylate kinase (d form), encoded by WP_079721796.1.
- ATP + H+ + Sulfate → Adenosine 5'-phosphosulfate + Diphosphate in the cytosol. Sulfate adenylyltransferase (EC 2.7.7.4), encoded by WP_079719388.1 and WP_079719390.1.

Thiamine metabolism
- 5-amino-1-(5-phospho-D-ribosyl)imidazole + 2 H+ → 4-Amino-5-hydroxymethyl-2-methylpyrimidine + Glycolaldehyde + Phosphate in the cytosol. 4 amino 5 hydroxymethyl 2 methylpyrimidine synthetase, no gene assigned.

IMP Biosynthesis
- 5-amino-1-(5-phospho-D-ribosyl)imidazole + CO2 ⇌ 5-amino-1-(5-phospho-D-ribosyl)imidazole-4-carboxylate + H+ in the cytosol. Phosphoribosylaminoimidazole carboxylase (EC 4.1.1.21), encoded by WP_079721793.1 and WP_079721794.1.

Stickland Reaction
- 2-Oxoglutarate + D-Alanine ⇌ D-Glutamate + Pyruvate in the cytosol. D-alanine transaminase (EC 2.6.1.21), encoded by WP_079721365.1.

Glycerolipid metabolism
- D-Glyceraldehyde + H+ + NADPH → Glycerol + NADP+ in the cytosol. Alcohol dehydrogenase  glycerol  NADP (EC 1.1.1.72), encoded by WP_079719164.1.
- D-Glyceraldehyde + H2O + NAD+ → (R)-Glycerate + 2 H+ + NADH in the cytosol. D-Glyceraldehyde dehydrogenase (EC 1.2.1.3), encoded by WP_079721658.1.

Redox Metabolism
- Hydrogen peroxide + Methanol → Formaldehyde + 2 H2O in the cytosol. Peroxidase (multiple substrates) (EC 1.11.1.7), encoded by WP_079721024.1.
- Formaldehyde + H2O + NAD+ → Formate + 2 H+ + NADH in the cytosol. Aldehyde dehydrogenase  formaldehyde  NAD (EC 1.2.1.46), encoded by WP_079719588.1.

Starch metabolism
- 199 H2O + Amylose (n=300 repeat units, alpha-1,4-glc) → 100 D-Glucose + 100 Maltose in the extracellular space. Amylose hydrolysis by alpha-1,4-amylase, encoded by WP_079719471.1.

Phenylalanine, tyrosine and tryptophan biosynthesis
- Chorismate + Ammonium → Anthranilate + H+ + H2O + Pyruvate in the cytosol. Anthranilate synthase 2 (EC 4.1.3.27), encoded by WP_079721299.1 and WP_079721300.1.

Transport, ABC system
- ATP [cytosol] + H2O [cytosol] + Choline sulfate [periplasm] → ADP [cytosol] + H+ [cytosol] + Phosphate [cytosol] + Choline sulfate [cytosol]. Choline sulfate ABC transporter, no gene assigned.

Alternate Carbon and Nitrogen source, Amines and Polyamines Metabolism
- H2O + Choline sulfate → Choline + H+ + Sulfate in the cytosol. CHOLINE-SULFATASE-RXN (EC 3.1.6.6), encoded by WP_079721611.1.

Membrane bioenergetics
- 4 H+ [cytosol] + 0.5 O2 [cytosol] + Menaquinol 7 [cytosol] → H2O [cytosol] + 4 H+ [extracellular space] + Menaquinone 7 [cytosol]. Menauinol oxidase  72 protons, no gene assigned.
- H+ + NADH + Menaquinone 7 → NAD+ + Menaquinol 7 in the cytosol. NADH dehydrogenase  Menaquinone 7  no proton, encoded by WP_079722045.1.

Purine metabolism
- ATP + Deoxyadenosine → ADP + DAMP + H+ in the cytosol. Deoxyadenosine kinase (EC 2.7.1.76), encoded by WP_057480549.1.
- ATP + Deoxyguanosine → ADP + DGMP + H+ in the cytosol. Deoxyguanosine kinase (EC 2.7.1.113, 2.7.1.145, 2.7.1.74), encoded by WP_079722094.1.

Other Amino Acid Metabolism
- D-Alanine + H2O + O2 → Hydrogen peroxide + Ammonium + Pyruvate in the cytosol. D amino acid oxidase (EC 1.4.3.3), encoded by WP_079719737.1.
- L-Alanine + Reduced glutathione → Cys-Gly + 5 L Glutamyl L alanine in the cytosol. G glutamyltransferase (EC 2.3.2.2), encoded by WP_079721079.1.

Folate biosynthesis
- Dihydroneopterin → Glycolaldehyde + 2 Amino 4 hydroxy 6 hydroxymethyl 7 8 dihydropteridine in the cytosol. Dihydroneopterin aldolase, encoded by WP_079720219.1.

UTP/CTP de novo Synthesis
- (S)-Dihydroorotate + Menaquinone 6 ⇌ Orotate + Menaquinol 6 in the cytosol. DHORD3 (EC 1.3.3.1), encoded by WP_079721080.1.

Tetrahydrobiopterin
- H+ + NADH + 6,7-Dihydrobiopterin → NAD+ + Tetrahydrobiopterin in the cytosol. 6,7-dihydropteridine reductase (EC 1.5.1.34), encoded by WP_079721304.1.

Fatty acid activation
- ATP + CoA + Hexadecanoate (n-C16:0) → AMP + Palmitoyl-CoA (n-C16:0CoA) + Diphosphate in the cytosol. Fatty acid  CoA ligase  hexadecanoate (EC 6.2.1.3), encoded by WP_079722018.1.

Fructose and mannose metabolism
- D-Fructose 1-phosphate ⇌ Dihydroxyacetone phosphate + D-Glyceraldehyde in the cytosol. D Fructose 1 phosphate D glyceraldehyde 3 phosphate lyase (EC 4.1.2.13), encoded by WP_079721464.1.

Energy Metabolism
- 2 Fe3+ [extracellular space] + Ubiquinol [cytosol] → 2 Fe2+ [extracellular space] + 2 H+ [extracellular space] + Ubiquinone [cytosol]. Quinon:iron(III) oxidoreductase, no gene assigned.

Glycine, serine and threonine metabolism
- Glycine + H+ + Lipoylprotein → CO2 + S Aminomethyldihydrolipoylprotein in the cytosol. Glycine-cleavage complex (EC 1.4.4.2), no gene assigned.

One carbon pool by folate
- 5,6,7,8-Tetrahydrofolate + S Aminomethyldihydrolipoylprotein → 5,10-Methylenetetrahydrofolate + Ammonium + Dihydrolipolprotein in the cytosol. Glycine cleavage complex (EC 2.1.2.10), encoded by WP_079719267.1 or (WP_079719267.1 and WP_079719829.1).

Membrane Metabolism
- 5 L Glutamyl L alanine → L-Alanine + 5-Oxoproline in the cytosol. GGLUCT2, no gene assigned.

Glucan Metabolism
- 3 H2O + Beta-1,3/1,4-glucan (Barley, n=4, Glc beta1->3,4 Glc) → 4 D-Glucose in the cytosol. Glucan hydrolysis by beta-1,4- and beta-1,3 glucosidase, encoded by WP_079720315.1.
- 5 H2O + Beta-1,3/1,4-glucan (Barley, n=6, Glc beta1->3,4 Glc) → 6 D-Glucose in the cytosol. Glucan hydrolysis by beta-1,4- and beta-1,3 glucosidase, encoded by WP_079720315.1.

Glyoxylate Metabolism
- Glyoxylate + H+ + NADH → Glycolate + NAD+ in the cytosol. Glycolate dehydrogenase (NAD) (EC 1.1.1.79), encoded by WP_079721650.1.
- Glyoxylate + H+ + NADPH → Glycolate + NADP+ in the cytosol. Glycolate dehydrogenase (NADP) (EC 1.1.1.79), encoded by WP_079721650.1.

Glycogen Metabolism
- 1124 H2O + Glycogen (n=1500 repeat units) (glc alpha 1,4/6 glc) → 750 D-Glucose + 375 Maltose in the extracellular space. Glycogen hydrolysis by samylases, encoded by WP_079719471.1.

Calvin cycle/Pentose phosphate pathway
- (R)-S-Lactoylglutathione ⇌ Reduced glutathione + Methylglyoxal in the cytosol. Glyoxalase I; Ni-dependent (EC 4.4.1.5), no gene assigned.

Putative Transporters
- 3-hydroxycinnamic acid [extracellular space] + H+ [extracellular space] ⇌ 3-hydroxycinnamic acid [cytosol] + H+ [cytosol]. 3-hydroxycinnamic acid transport via proton symport, reversible, no gene assigned.

Butanoate metabolism
- CO2 + H2O ⇌ H+ + Bicarbonate in the cytosol. HCO3 equilibration reaction (EC 4.2.1.1), encoded by WP_079720099.1 or WP_079720687.1 (can also be spontaneous).

Terpenoid backbone biosynthesis
- Hydroxymethylglutaryl CoA → Acetoacetate + Acetyl-CoA in the cytosol. Hydroxymethylglutaryl-CoA lyase (EC 4.1.3.4), encoded by WP_079721082.1.

Fatty acid synthesis
- Acetyl-CoA + 19 H+ + 7 Malonyl-CoA + 13 NADPH → 7 CO2 + 8 CoA + 6 H2O + Hexadecenoate (n-C16:1) + 13 NADP+ in the cytosol. B-ketoacyl synthetase (n-C16:1), encoded by WP_079720138.1 and WP_079721787.1.

Fatty acid elongation
- Acetyl-CoA + 20 H+ + 7 Malonyl-CoA + 14 NADPH → 7 CO2 + 8 CoA + 6 H2O + Hexadecanoate (n-C16:0) + 14 NADP+ in the cytosol. B-ketoacyl synthetase (palmitate, n-C16:0) (EC 2.3.1.85), encoded by WP_079720138.1 and WP_079721787.1.

Channel-type facilitator
- Potassium [cytosol] + H+ [extracellular space] → H+ [cytosol] + Potassium [extracellular space]. Potassium transport out via proton antiport, encoded by WP_079719900.1 or WP_079719901.1 or WP_079719903.1 or WP_079719904.1 or WP_079719905.1 or WP_079719906.1.

Respiratory chain
- D-Lactate + Menaquinone 6 → Pyruvate + Menaquinol 6 in the cytosol. LDH D1, encoded by WP_079719036.1.

Laminarine Metabolism
- 14 H2O + Laminarin (n=30 repeat units, beta -1,3 glc) → 15 Laminaribiose in the extracellular space. Laminarinase (extracellular), encoded by WP_079720315.1.

Starch and sucrose metabolism
- H2O + Maltose → 2 D-Glucose in the cytosol. Alpha glucosidase (EC 3.2.1.20), encoded by WP_079719471.1.
- Maltose + Phosphate → D-Glucose + Beta D Glucose 1 phosphate in the cytosol. Maltose phosphorylase (EC 2.4.1.8), encoded by WP_079719473.1.

1 2 Propanediol Catabolism
- CoA + NAD+ + Propanal ⇌ H+ + NADH + Propanoyl-CoA in the cytosol. Methylmalonate-semialdehyde dehydrogenase (propanol) (EC 1.2.1.87), no gene assigned.

Wood Ljungadhl Pathway
- H+ + 5,10-Methylenetetrahydrofolate + 2 NADH + Ferredoxin (oxidized form 4:2) ⇌ 5-Methyltetrahydrofolate + 2 NAD+ + Ferredoxin (reduced form 4:2) in the cytosol. 5,10-methylenetetrahydrofolate reductase (Ferredoxin) Electron bifurcating, no gene assigned.

Nicotinate and nicotinamide metabolism
- H+ + Nicotinate + 5-Phospho-alpha-D-ribose 1-diphosphate → Nicotinate D-ribonucleotide + Diphosphate in the cytosol. NAPRTase (EC 2.4.2.11), encoded by WP_079720484.1.

Other
- H+ + Ammonia ⇌ Ammonium in the cytosol. Ammomnium proton dissociation, spontaneous (no gene).

Biomass and maintenance functions
- ATP + H2O → ADP + H+ + Phosphate in the cytosol. Nucleoside-triphosphatase (ATP) (EC 3.6.4.9), encoded by WP_079719432.1 or WP_079721267.1 or WP_079721625.1.
- ATP + H2O → ADP + H+ + Phosphate in the cytosol. ATP maintenance requirement (EC 3.6.1.15, 3.6.1.3, 3.6.1.5), spontaneous (no gene).

Nitrite metabolism
- Nitrate + Reduced thioredoxin → H2O + Nitrite + Oxidized thioredoxin in the cytosol. NTRARz, encoded by WP_079722135.1.

Glutathione metabolism
- ATP + 2 H2O + 5-Oxoproline → ADP + L-Glutamate + H+ + Phosphate in the cytosol. 5-Oxoproline amidohydrolase (ATP-hydrolysing) (ir) (EC 3.5.2.9), no gene assigned.

Gluconeogenesis
- H+ + Pyruvate + Lipoamide → CO2 + S-Acetyldihydrolipoamide in the cytosol. Pyruvate dehydrogenase (lipoamide) (EC 1.2.4.1), encoded by WP_079720060.1 or WP_079721994.1.
- CoA + S-Acetyldihydrolipoamide ⇌ Acetyl-CoA + Dihydrolipoamide in the cytosol. Pyruvate dehydrogenase (dihydrolipoamide) reversible (EC 2.3.1.12), encoded by WP_079720059.1.

Phenylalanine metabolism
- H+ + L-Phenylalanine → CO2 + Phenethylamine in the cytosol. L-Phenylalanine carboxy-lyase (EC 4.1.1.53), encoded by WP_079722052.1.
- H2O + O2 + Phenethylamine → Hydrogen peroxide + Ammonium + Phenylacetaldehyde in the cytosol. Phenethylamine oxidase (EC 1.4.3.6), no gene assigned.

Homogentisate Pathway
- O2 + L-Phenylalanine + Tetrahydrobiopterin → H2O + L-Tyrosine + 6,7-Dihydrobiopterin in the cytosol. L-Phenylalanine,tetrahydrobiopterin:oxygen oxidoreductase (4-hydroxylating) Phenylalanine, tyrosine and tryptophan biosynthesis EC:1.14.16.1, encoded by WP_079722076.1.

Propanoate metabolism
- ATP + Bicarbonate + Propanoyl-CoA → ADP + H+ + (S)-Methylmalonyl-CoA + Phosphate in the cytosol. Propionyl-CoA carboxylase (EC 6.4.1.3), encoded by WP_079718897.1 or (WP_079718896.1 and WP_079718897.1).

Respiration
- ATP + Diphosphate → ADP + Inorganic triphosphate in the cytosol. Polyphosphate kinase, encoded by WP_079722113.1.
- ATP + Phosphate → ADP + Diphosphate in the cytosol. Polyphosphate kinase, encoded by WP_079722113.1.

Vitamin B6 metabolism
- O2 + Pyridoxine → Hydrogen peroxide + Pyridoxal in the cytosol. Pyridoxine oxidase (EC 1.4.3.5), encoded by WP_079719266.1 or WP_079722111.1.

Pyridoxine Metabolism
- 2 Hydrogen peroxide + Pyridoxamine → 2 H2O + Ammonium + 0.5 O2 + Pyridoxal in the cytosol. Pyridoxal oxidase (EC 1.4.3.5), encoded by WP_079722111.1.

Glycogen and sucrose metabolism
- D-Fructose 6-phosphate + UDPglucose → H+ + Sucrose 6-phosphate + UDP in the cytosol. Sucrose phosphate synthase (EC 2.4.1.14), encoded by WP_079721593.1.
- H2O + Sucrose 6-phosphate → Phosphate + Sucrose in the cytosol. Sucrose-phosphate phosphatase (EC 3.1.3.24), no gene assigned.

Aromatic Compound degradation
- 4 H+ + Succinyl-CoA + Benzoate ⇌ Succinate + Benzoyl-CoA in the cytosol. Succinyl:benzoate CoA transferase, encoded by WP_079720690.1.
- 4-Hydroxybenzoate + Succinyl-CoA ⇌ Succinate + 4 hydroxybenoyl CoA in the cytosol. Succinyl:4-hydroxybenzoate CoA transferase, encoded by WP_079720690.1.

Lipopolysaccharide biosynthesis
- DTDP-L-rhamnose + NADP+ ⇌ DTDP-4-dehydro-6-deoxy-L-mannose + H+ + NADPH in the cytosol. DTDP-4-dehydrorhamnose reductase (EC 1.1.1.133), encoded by WP_079721601.1.

Cofactor and Prosthetic Group Metabolism
- Hydrogen peroxide + Reduced thioredoxin → 2 H2O + Oxidized thioredoxin in the cytosol. Hydrogen peroxide reductase (thioredoxin) (EC 1.11.1.16), encoded by (WP_057482647.1 and WP_079718933.1) or (WP_079718933.1 and WP_079720739.1) or (WP_079718933.1 and WP_079722134.1).

Aminosugar metabolism
- H2O + UDP-N-acetyl-D-glucosamine → N-Acetyl-D-mannosamine + H+ + UDP in the cytosol. UDP-N-acetyl-D-glucosamine 2-epimerase (Hydrolysis) (EC 5.1.3.7), encoded by WP_079720890.1.

UREA CYCLE
- 2 H+ + H2O + Urea → CO2 + 2 Ammonium in the cytosol. Urease (EC 3.5.1.5), encoded by (WP_079721373.1 and WP_079721374.1 and WP_079721375.1) or (WP_079721374.1 and WP_079721375.1 and WP_079721376.1 and WP_079721377.1 and WP_079721378.1 and WP_079721379.1).